Menaquinone biosynthesis in Comamonas serinivorans

Class: Quinol/quinone metabolism. Proteins placed by automatic annotation (unreviewed entries).

Sub-pathway: menaquinol from 1,4-dihydroxy-2-naphthoate
Step 2 of 2: demethylmenaquinone methyltransferase (EC 2.1.1.163); 2-methoxy-6-polyprenyl-1,4-benzoquinol methylase (EC 2.1.1.201). Genes: ubiE (CCO03_06970, A0A1Y0ELD4)
  a 2-demethylmenaquinol + S-adenosyl-L-methionine = a menaquinol + S-adenosyl-L-homocysteine + H(+) [RHEA:42640]
  a 2-methoxy-6-(all-trans-polyprenyl)benzene-1,4-diol + S-adenosyl-L-methionine = a 5-methoxy-2-methyl-3-(all-trans-polyprenyl)benzene-1,4-diol + S-adenosyl-L-homocysteine + H(+) [RHEA:28286]

Not placed at a step:
Member: 1,4-dihydroxy-2-naphthoyl-CoA synthase (EC 4.1.3.36). Genes: menB (CCO03_18830, A0A1Y0EST7)
  2-succinylbenzoyl-CoA + H(+) = 1,4-dihydroxy-2-naphthoyl-CoA + H2O [RHEA:26562]
